# Aminobenzoate degradation - Streptomyces rimosus
KEGG pathway srim00627
Organism: Streptomyces rimosus (Prokaryotes > Bacteria > Actinomycetota > Streptomyces)
Derived from the reference map by orthology, which does not show that the pathway is active here.
Class: Metabolism > Xenobiotics biodegradation and metabolism

Reactions:
- Anthranilate => Anthraniloyl-CoA. ATP + Anthranilate + CoA <=> AMP + Diphosphate + Anthraniloyl-CoA (R00982, EC 6.2.1.32). Catalysed by 2-aminobenzoate-CoA ligase: CP984_08910.
- Anthraniloyl-CoA => 2-Amino-5-oxocyclohex-1-enecarbonyl-CoA. Anthraniloyl-CoA + Oxygen + 2 NADH + 2 H+ <=> 2-Amino-5-oxocyclohex-1-enecarbonyl-CoA + H2O + 2 NAD+ (R03998, EC 1.14.13.40). Catalysed by anthraniloyl-CoA monooxygenase: CP984_08940.
- Anthraniloyl-CoA => 2-Amino-5-oxocyclohex-1-enecarbonyl-CoA. Anthraniloyl-CoA + Oxygen + 2 NADPH + 2 H+ <=> 2-Amino-5-oxocyclohex-1-enecarbonyl-CoA + H2O + 2 NADP+ (R03999, EC 1.14.13.40). Catalysed by anthraniloyl-CoA monooxygenase: CP984_08940.
- Benzoyl phosphate => Benzoate. Benzoyl phosphate + H2O <=> Benzoate + Orthophosphate (R01421, EC 3.6.1.7). Catalysed by acylphosphatase: CP984_40340, CP984_11155.
- 4-Hydroxybenzaldehyde => 4-Hydroxybenzoate. 4-Hydroxybenzaldehyde + NAD+ + H2O <=> 4-Hydroxybenzoate + NADH + H+ (R01293, EC 1.2.1.28). Catalysed by benzaldehyde dehydrogenase (NAD): CP984_08655.
- Parathion => Paraoxon. Parathion + [Reduced NADPH---hemoprotein reductase] + Oxygen <=> Paraoxon + [Oxidized NADPH---hemoprotein reductase] + Sulfur + H2O (R05259, EC 1.14.14.1). Catalysed by cytochrome P450 / NADPH-cytochrome P450 reductase: CP984_05070.
- Benzaldehyde => Benzoate. Benzaldehyde + NAD+ + H2O <=> Benzoate + NADH + H+ (R01419, EC 1.2.1.28). Catalysed by benzaldehyde dehydrogenase (NAD): CP984_08655.
- Phenol => 4-Hydroxybenzoate. 4-Hydroxybenzoate <=> Phenol + CO2 (R01238, EC 4.1.1.61). Catalysed by flavin prenyltransferase: CP984_21690.
- Crotonoyl-CoA => (S)-3-Hydroxybutanoyl-CoA. (S)-3-Hydroxybutanoyl-CoA <=> Crotonoyl-CoA + H2O (R03026, EC 4.2.1.17). Catalysed by enoyl-CoA hydratase: CP984_08895, CP984_11930.
- Benzonitrile => Benzoate. Benzonitrile + 2 H2O <=> Benzoate + Ammonia (R05591, EC 3.5.5.1). Catalysed by nitrilase: CP984_38620.
- Benzamide => Benzoate. Benzamide + H2O <=> Benzoate + Ammonia (R05590, EC 3.5.1.4). Catalysed by amidase: CP984_37350, CP984_39385, CP984_07390, CP984_10080, CP984_18305, CP984_32755.
- 5,5'-Dehydrodivanillate => 2,2',3-Trihydroxy-3'-methoxy-5,5'-dicarboxybiphenyl. 5,5'-Dehydrodivanillate + Oxygen + NADPH + H+ <=> 2,2',3-Trihydroxy-3'-methoxy-5,5'-dicarboxybiphenyl + NADP+ + H2O + Formaldehyde (R09275). Catalysed by 5,5'-dehydrodivanillate O-demethylase oxygenase subunit: CP984_09165.

Compounds on the reference map, across all species:
Catechol; Anthranilate; Phenol; 4-Hydroxybenzoate; Benzoate; 2,3-Dihydroxybenzoate; 3,4-Dihydroxybenzoate; Benzaldehyde; Aniline; p-Benzoquinone; Benzoyl-CoA; Hydroquinone; 4-Aminobenzoate; 3-Hydroxyanthranilate; 4-Hydroxybenzaldehyde; 4-Hydroxy-3-methoxy-benzaldehyde; 4-Nitrophenol; Crotonoyl-CoA; 1,2,3-Trihydroxybenzene; (S)-3-Hydroxybutanoyl-CoA; Gallate; o-Methoxyphenol; (R)-Mandelate; (S)-Mandelate; 2-Aminophenol; alpha-Oxo-benzeneacetic acid; Phloroglucinol; 2-Maleylacetate; 4-Nitrocatechol; Anthraniloyl-CoA; 4-Hydroxyaniline; Hydroxylaminobenzene; Phenolic phosphate; Benzene-1,2,4-triol; 4-Hydroxybenzoyl-CoA; (S)-4-Hydroxymandelate; 4-Nitrophenyl phosphate; 4-Hydroxyphenylglyoxylate; 2-Pyrone-4,6-dicarboxylate; 2-Aminomuconate semialdehyde; (1E)-4-Oxobut-1-ene-1,2,4-tricarboxylate; 4-Carboxy-2-hydroxymuconate semialdehyde; 2-Amino-5-oxocyclohex-1-enecarbonyl-CoA; 3-O-Methylgallate; Benzoyl phosphate; Vanillyl alcohol; 4-Aminobenzenesulfonate; Terephthalate; Parathion; Aminoparathion; Paraoxon; Diethylthiophosphoric acid; Diethylphosphoric acid; Vanillate; 4-Carboxy-4'-sulfoazobenzene; 4-Sulfocatechol; 3-Sulfomuconate; 4-Sulfolactone; Dihydrophloroglucinol; Nitrobenzene; Nitrosobenzene; 2-Hydroxy-1,4-benzoquinone; (R)-Mandelamide; 1,4-Cyclohexanedione; Benzonitrile; Benzamide; Syringic acid; 3-Nitrophenol; 3-Hydroxyaminophenol; Aminohydroquinone; Phenylboronic acid; o-Nitrobenzoate; o-Hydroxylaminobenzoate; Cyclopropanecarboxylate; Cyclopropanecarboxyl-CoA; 3-Hydroxy-5-oxohexanoate; 3-Hydroxy-5-oxohexanoyl-CoA; Thiobenzamide; Thiobenzamide S-oxide; Thiobenzamide S,S-dioxide; 5-Carboxyvanillic acid; 4-Carboxy-2-hydroxy-6-methoxy-6-oxohexa-2,4-dienoate; 5,5'-Dehydrodivanillate; 2,2',3-Trihydroxy-3'-methoxy-5,5'-dicarboxybiphenyl; 4-[2-(5-Carboxy-2-hydroxy-3-methoxyphenyl)-2-oxoethylidene]-2-hydroxy-2-pentenedioate; 4-Aminocatechol

Related pathways:
- Chlorocyclohexane and chlorobenzene degradation; Benzoate degradation; Tryptophan metabolism
